# Cell cycle organisation > DNA replication > maturation > auxiliary factor (JHS1/DNA2)

Organism: Olea europaea
Source: MapMan bin assignment (PLAZA 5.0)

Genes assigned to this bin (1):
- Oeu034864.1

Identifier: 13.2.4.4
Parent bin: Cell cycle organisation > DNA replication > maturation
